Organism: Lupinus albus
Source: MapMan bin assignment (PLAZA 5.0)

Genes assigned to this bin (1):
- Lalb_Chr20g0119321

MapMan bin: Multi-process regulation > phosphatidylinositol and inositol phosphate system > degradation > myo-inositol-1-phosphate phosphatase
Identifier: 27.5.2.1
Parent bin: Multi-process regulation > phosphatidylinositol and inositol phosphate system > degradation
